Phytohormone action > strigolactone > perception and signal transduction > signal transducer (MAX2)
Carpinus fangiana, MapMan bin assignment (PLAZA 5.0)

Identifier: 11.9.2.2
Parent bin: Phytohormone action > strigolactone > perception and signal transduction

Genes assigned to this bin (2):
- Cfa000614
- Cfa023595
